CTP biosynthesis via salvage pathway in Carassius auratus

Class: Pyrimidine metabolism. Proteins placed by automatic annotation (unreviewed entries).

Sub-pathway: CTP from cytidine
Step 1 of 3: uridine/cytidine kinase (EC 2.7.1.48). Genes: uckl1b (A0A6P6J4E4), uck2b (A0A6P6JSJ5), LOC113051035 (A0A6P6KFH0), uck1 (A0A6P6M335), LOC113070287 (A0A6P6MSE3), LOC113075738 (A0A6P6N552), uck2a (A0A6P6PX69), uckl1a (A0A6P6PY94)
  uridine + ATP = UMP + ADP + H(+) [RHEA:16825]
  cytidine + ATP = CMP + ADP + H(+) [RHEA:24674]
Step 1 of 3: uridine/cytidine kinase (EC 2.7.1.48). Genes: LOC113038633 (A0A6P6IWB3), uckl1b (A0A6P6J4P1), LOC113069933 (A0A6P6MRG1), LOC113075738 (A0A6P6N7B2), LOC113084140 (A0A6P6NQ09)
  cytidine + ATP = CMP + ADP + H(+) [RHEA:24674]
  uridine + ATP = UMP + ADP + H(+) [RHEA:16825]

Not placed at a step:
Other members. Genes: LOC113039016 (A0A6P6IY60)
